Streptococcus thermophilus DGCC 7710

Carbohydrate-active enzymes of this genome, by CAZy family (locus or protein name [GenBank protein]).
Taxonomy ID: 1308
Lineage: cellular organisms; Bacteria; Bacillati; Bacillota; Bacilli; Lactobacillales; Streptococcaceae; Streptococcus
Glycoside Hydrolases (GH) in 18 proteins; GlycosylTransferases (GT) in 24 proteins; Carbohydrate Esterases (CE) in 2 proteins; Carbohydrate-Binding Modules (CBM) in 5 proteins

GH1
  CW339_05205 (fragment) [AUF35891.1]
  CW339_05215 (fragment) [AUF35892.1]
GH2
  CW339_06745 [AUF36133.1]
GH13
  CW339_05060 (fragment) [AUF35869.1]
  CW339_05075 (fragment) [AUF35872.1]
  CW339_05070 (fragment) [AUF35871.1]
  CW339_06825 (fragment) [AUF36144.1]
  CW339_07395 [AUF36240.1]
  CW339_05065 (fragment) [AUF35870.1]
GH23
  CW339_03890 [AUF35685.1]
GH25
  CW339_03595 [AUF35632.1]
GH32
  CW339_08340 [AUF36410.1]
GH66
  CW339_00845 (fragment) [AUF35173.1]
GH73
  CW339_04400 [AUF35766.1]
  CW339_02465 [AUF35442.1]
  CW339_00685 [AUF35149.1]
GH77
  CW339_04990 (MalQ) [AUF35859.1]
GHnc
  CW339_09700 [AUF36636.1]
GT2
  CW339_07090 [AUF36189.1]
  CW339_05285 [AUF35900.1]
  CW339_07105 [AUF36192.1]
  CW339_07075 [AUF36186.1]
  CW339_05270 [AUF35899.1]
  CW339_07120 [AUF36195.1]
  CW339_07135 [AUF36198.1]
GT2+GT8
  CW339_06655 [AUF36121.1]
GT4
  CW339_07095 [AUF36190.1]
  CW339_07835 (fragment) [AUF36322.1]
  CW339_02875 [AUF35509.1]
  CW339_02870 [AUF36673.1]
  CW339_02070 (GtfA) [AUF35374.1]
GT8
  CW339_07840 (fragment) [AUF36323.1]
  CW339_02075 (GtfB) [AUF35375.1]
GT28
  CW339_03765 [AUF35662.1]
GT35
  CW339_04985 [AUF35858.1]
GT51
  CW339_01185 [AUF35231.1]
  CW339_01105 [AUF35217.1]
  CW339_09000 [AUF36519.1]
GT111
  CW339_05295 [AUF35902.1]
GT119
  CW339_02415 [AUF36666.1]
  CW339_05905 [AUF36003.1]
CE4
  CW339_07510 [AUF36261.1]
CE9
  CW339_02490 (NagA) [AUF36667.1]
CBM41+CBM48
  CW339_06830 (fragment) [AUF36145.1]
CBM50
  CW339_02195 [AUF35394.1]
  CW339_03565 [AUF35626.1]
  CW339_09705 [AUF36637.1]